A KEGG organism pathway
Organism: Chitinophaga caeni (Prokaryotes > Bacteria > Bacteroidota > Chitinophaga)
Genes are placed on KEGG's reference pathway by orthology. The organism may not use every step.

## Reactions
* L-Tyrosine <=> 3-(4-Hydroxyphenyl)pyruvate. L-Tyrosine + 2-Oxoglutarate <=> 3-(4-Hydroxyphenyl)pyruvate + L-Glutamate (R00734, EC 2.6.1.1, 2.6.1.9). Catalysed by aspartate aminotransferase: COR50_04725, COR50_09875, COR50_12190; histidinol-phosphate aminotransferase: hisC (COR50_10515), COR50_17915.
* 3-(4-Hydroxyphenyl)pyruvate => Homogentisate. 3-(4-Hydroxyphenyl)pyruvate + Oxygen <=> Homogentisate + CO2 (R02521, EC 1.13.11.27). Catalysed by 4-hydroxyphenylpyruvate dioxygenase: hppD (COR50_15790).
* Homogentisate => 4-Maleylacetoacetate. Homogentisate + Oxygen <=> 4-Maleylacetoacetate (R02519, EC 1.13.11.5). Catalysed by homogentisate 1,2-dioxygenase: COR50_15800.
* 4-Hydroxyphenylacetaldehyde => 4-Hydroxyphenylethanol. 4-Hydroxyphenylethanol + NAD+ <=> 4-Hydroxyphenylacetaldehyde + NADH + H+ (R04304, EC 1.1.1.90). Catalysed by aryl-alcohol dehydrogenase: COR50_14830.
* Succinate semialdehyde => Succinate. Succinate semialdehyde + NAD+ + H2O <=> Succinate + NADH + H+ (R00713, EC 1.2.1.16). Catalysed by succinate-semialdehyde dehydrogenase / glutarate-semialdehyde dehydrogenase: COR50_12780.
* Succinate semialdehyde => Succinate. Succinate semialdehyde + NADP+ + H2O <=> Succinate + NADPH + H+ (R00714, EC 1.2.1.16, 1.2.1.79). Catalysed by succinate-semialdehyde dehydrogenase / glutarate-semialdehyde dehydrogenase: COR50_12780.

## Other genes on the map
* COR50_03705: fumarylacetoacetate hydrolase

This pathway is Tyrosine metabolism - Chitinophaga caeni.
KEGG pathway cbae00350
Class: Metabolism > Amino acid metabolism
